Vang06g16250 targets
Vigna angularis, PlantRegMap

Method: promoter scan with the factor's binding motif, no further support

Genes with the motif in their promoter (344):
Vang03g11980, Vang05g09770, Vang06g22170, Vang0109s00530, Vang0248s00120, Vang0387s00190, Vang03g12540, Vang11g03070, Vang0372s00120, Vang0534s00040, Vang01g17330, Vang02g13120, Vang04g08710, Vang09g01930, Vang0022ss04340, Vang04g03310, Vang0444s00070, Vang0693s00040, Vang06g08640, Vang10g06920, Vang08g01400, Vang0013ss00290, Vang07g07550, Vang0022ss04650, Vang0112s00050,
Vang0033ss01530, Vang01g10710, Vang0126s00050, Vang11g00510, Vang0017s00500, Vang11g03090, Vang02g11760, Vang10g04930, Vang07g00500, Vang04g12030, Vang0022ss01110, Vang11g06990, Vang06g01370, Vang09g01900, Vang01g00130, Vang0051s00400, Vang04g04350, Vang10g04390, Vang0070s00280, Vang08g07030, Vang0276s00120, Vang11g04580, Vang0022ss01020, Vang06g04650, Vang01g01710,
Vang03g07240, Vang04g09550, Vang01g17680, Vang04g13630, Vang03g12110, Vang06g13060, Vang0041ss00170, Vang0022ss02780, Vang0022ss00580, Vang0126s00280, Vang05g02000, Vang11g18350, Vang0932s00020, Vang07g02090, Vang07g07140, Vang01g07580, Vang0063ss00910, Vang0032ss01110, Vang05g09280, Vang04g11150, Vang0005s01580, Vang0577s00050, Vang01g08390, Vang02g04740, Vang0346s00120,
Vang04g15510, Vang08g04280, Vang0069ss01420, Vang03g13780, Vang08g00600, Vang05g09090, Vang11g04120, Vang06g18230, Vang0196s00210, Vang0045ss00340, Vang08g03810, Vang0363s00020, Vang0441s00060, Vang01g08410, Vang0291s00090, Vang0010ss02990, Vang03g14300, Vang0376s00160, Vang01g04160, Vang0032ss02170, Vang04g13870, Vang11g02140, Vang0027ss00830, Vang06g17160, Vang0204s00140,
Vang06g11140, Vang03g02130, Vang05g05460, Vang0944s00010, Vang0159s00440, Vang07g00380, Vang0022ss03270, Vang02g00350, Vang0026ss00500, Vang0005s01030, Vang0156s00090, Vang11g16640, Vang01g11780, Vang01g11580, Vang04g06640, Vang04g02790, Vang0027ss00090, Vang11g05260, Vang0833s00050, Vang06g10590, Vang06g04200, Vang0065s00240, Vang0039ss00480, Vang0026ss00130, Vang11g13040,
Vang11g14780, Vang09g01510, Vang0063ss00820, Vang0010ss02450, Vang0021ss02760, Vang10g02810, Vang07g01570, Vang06g13210, Vang06g18290, Vang08g04990, Vang0345s00210, Vang04g08130, Vang11g15840, Vang07g07340, Vang0110s00380, Vang11g14990, Vang0300s00260, Vang0022ss02870, Vang04g12960, Vang03g06240, Vang0834s00020, Vang0394s00060, Vang0397s00130, Vang0070s00210, Vang06g06110,
Vang03g11920, Vang08g04410, Vang0022ss00420, Vang03g11380, Vang04g02430, Vang09g03250, Vang04g09880, Vang02g05250, Vang06g04730, Vang04g10250, Vang04g07060, Vang01g05780, Vang0002ss01350, Vang04g02120, Vang06g18920, Vang0033ss01790, Vang0155s00300, Vang01g04840, Vang0004ss00720, Vang04g00910, Vang0262s00220, Vang02g00460, Vang01g08310, Vang03g09480, Vang0357s00090,
Vang09g01230, Vang2268s00010, Vang06g00500, Vang07g06190, Vang0002ss01280, Vang0248s00170, Vang05g05330, Vang11g06590, Vang04g13730, Vang0263s00100, Vang0121s00500, Vang0217s00050, Vang09g00030, Vang02g11250, Vang0309s00050, Vang0057ss00350, Vang11g06490, Vang1975s00010, Vang07g04660, Vang0387s00230, Vang0021ss02280, Vang09g08060, Vang0021ss01370, Vang0718s00070, Vang0695s00020,
Vang0541s00060, Vang04g15560, Vang11g17840, Vang0721s00020, Vang03g00510, Vang0796s00030, Vang03g00010, Vang03g00350, Vang0313s00150, Vang0069ss00900, Vang06g06490, Vang0636s00100, Vang11g03760, Vang01g00030, Vang0367s00040, Vang06g14860, Vang06g08510, Vang0761s00020, Vang0278s00060, Vang09g03060, Vang01g00500, Vang02g04780, Vang0915s00050, Vang07g04240, Vang05g04170,
Vang0984s00020, Vang08g03210, Vang0308s00180, Vang1177s00010, Vang10g06810, Vang0697s00010, Vang0022ss02030, Vang08g00400, Vang0960s00020, Vang06g05610, Vang0013ss01130, Vang03g07790, Vang0653s00080, Vang0278s00050, Vang09g03240, Vang0022ss02150, Vang11g07810, Vang03g10560, Vang0002ss00700, Vang0419s00160, Vang03g16120, Vang0027ss00110, Vang0254s00160, Vang0554s00040, Vang01g02010,
Vang0260s00050, Vang11g17460, Vang02g07150, Vang08g03730, Vang05g01380, Vang03g01740, Vang2698s00010, Vang04g12930, Vang0010ss01490, Vang11g00220, Vang10g04180, Vang0041s00540, Vang0900s00010, Vang03g10070, Vang0162s00080, Vang0309s00200, Vang0814s00010, Vang0004ss00330, Vang02g15090, Vang11g14800, Vang07g06130, Vang0279s00200, Vang03g13200, Vang0300s00050, Vang02g06060,
Vang06g20460, Vang0026ss00420, Vang0643s00010, Vang2896s00010, Vang0045ss00670, Vang02g10200, Vang1147s00010, Vang04g16690, Vang0407s00060, Vang0022ss00120, Vang0228s00230, Vang03g06040, Vang04g14390, Vang02g09720, Vang11g13910, Vang0032ss00660, Vang04g08530, Vang01g16010, Vang05g01650, Vang0065ss00130, Vang04g12790, Vang0295s00060, Vang06g19480, Vang0064ss00750, Vang09g06420,
Vang0082s00560, Vang0084s00290, Vang04g12820, Vang01g17440, Vang0674s00060, Vang01g14400, Vang05g03900, Vang06g02810, Vang02g01220, Vang09g01320, Vang0010ss00930, Vang0262s00080, Vang05g01610, Vang04g16720, Vang0039ss00160, Vang04g07630, Vang01g01660, Vang0021ss01540, Vang0039ss01280, Vang06g05620, Vang06g08480, Vang04g15490, Vang11g10940, Vang08g01540, Vang10g00480,
Vang04g08930, Vang0063ss00010, Vang11g04970, Vang1976s00010, Vang06g10580, Vang0159s00230, Vang06g08580, Vang03g08310, Vang0155s00120, Vang0027ss00130, Vang02g00780, Vang09g00890, Vang0203s00280, Vang1002s00010, Vang01g19020, Vang06g14560, Vang04g05790, Vang10g02890, Vang02g05450
